Organism: Mannheimia haemolytica M42548, genome GCF_000376645.1 (Gammaproteobacteria); 6 of 16 orthologous groups of one pathway present.

- RpoA, DNA-directed RNA polymerase, alpha subunit/40 kD subunit (COG0202): MHH_RS17585 (WP_006250016.1, 329 aa)
- RpoB, DNA-directed RNA polymerase, beta subunit/140 kD subunit (COG0085): MHH_RS15590 (WP_006248459.1, 1341 aa)
- RpoC, DNA-directed RNA polymerase, beta' subunit/160 kD subunit (COG0086): MHH_RS15580 (WP_006248461.1, 1427 aa)
- RpoD, DNA-directed RNA polymerase, sigma subunit (sigma70/sigma32) (COG0568): MHH_RS14570 (WP_006250280.1, 319 aa), MHH_RS18650 (WP_006249945.1, 623 aa)
- RpoE, DNA-directed RNA polymerase specialized sigma subunit, sigma24 family (COG1595): MHH_RS15450 (WP_006248476.1, 190 aa), MHH_RS16970 (WP_006249757.1, 188 aa), MHH_RS20865 (WP_006251084.1, 190 aa)
- RpoZ, DNA-directed RNA polymerase, subunit K/omega (COG1758): MHH_RS18550 (WP_006249531.1, 93 aa)
Not found in this genome: RpoE (COG3343), RpoEps (COG5503), RpoF (COG1460), RpoN (COG1508), FliA (COG1191), RPB5 (COG2012), RPB7 (COG1095), RPB9 (COG1594), RPB11 (COG1761), RPC10 (COG1996)

Pathway or system: RNA polymerase.
